Mycolic acid biosynthesis - Hyphomicrobium nitrativorans
KEGG pathway hni00074
Organism: Hyphomicrobium nitrativorans (Prokaryotes > Bacteria > Alphaproteobacteria > Hyphomicrobium)
Projected from a reference pathway through KEGG orthologs, so not all of it need apply to this organism.
Class: Metabolism > Lipid metabolism

Mycolic acids are alpha-alkyl, beta-hydroxy long-chain fatty acids, which are essential components of the cell walls of mycobacteria and related bacteria such as Nocardia and Rhodococcus. The structures of mycolic acids are composed of a meromycolic chain and an alpha-branch. Functional groups and carbon chain lengths vary depending on the genus, species and strain levels of bacteria. Corynebacteria also synthesize mycolic acids, called corynomycolic acids, which are shorter and less modified than mycobacterial mycolic acids. In mycobacteria, the biosynthetic pathway starts with de novo synthesis and elongation of fatty acids by FAS I and FAS II, respectively. FAS II products undergo further elongation, desaturation and modification to produce meromycolic acids, while carboxylation of very-long-chain acyl-CoA further elongated by FAS I yields carboxyacyl-CoA (alpha-branch). Mycolic beta-ketoester formed by condensation of the activated meromycolic chain and the carboxylated acyl chain, upon reduction, leads to the mature mycolate, TMM (trehalose monomycolate). Mycolyltransferase (Ag85) then catalyzes the transfer of a mycolate from TMM to the cell wall arabinogalactan and to other TMMs to form mAGP and TDM (trehalose dimycolate), respectively.

Reactions:
* Malonyl-CoA + Acyl-carrier protein => Malonyl-[acyl-carrier protein]. Malonyl-CoA + Acyl-carrier protein <=> CoA + Malonyl-[acyl-carrier protein] (R01626, EC 2.3.1.39). Catalysed by [acyl-carrier-protein] S-malonyltransferase: W911_11310.
* Apo-[acyl-carrier protein] => Acyl-carrier protein. CoA + Apo-[acyl-carrier protein] <=> Adenosine 3',5'-bisphosphate + Acyl-carrier protein (R01625, EC 2.7.8.7). Catalysed by holo-[acyl-carrier protein] synthase: W911_15505.

Other genes on the map:
* W911_07335: hypothetical protein [K02078]
